Pathway: ATP-dependent chromatin remodeling - Drosophila hydei
KEGG pathway dhe03082
Organism: Drosophila hydei (Eukaryotes > Animals > Insects > Diptera)
Derived from the reference map by orthology, which does not show that the pathway is active here.
Class: Genetic Information Processing > Chromosome

[Genes]
  111592724: chromatin-remodeling complex ATPase chain Iswi [K11654; EC 5.6.2.-]
  111592733: chromatin-remodeling complex ATPase chain Iswi-like [K11654; EC 5.6.2.-]
  Acf (111601495): bromodomain adjacent to zinc finger domain protein 1A [K11655]
  tou (111605418): uncharacterized protein LOC111605418 isoform X1 [K26167]
  Chrac-16 (111596795): chromatin accessibility complex protein 1 [K11656]
  Chrac-14 (111603960): DNA polymerase epsilon subunit 3 [K02326; EC 2.7.7.7]
  111602308: serine/arginine repetitive matrix protein 2 [K11657]
  E(bx) (111598078): nucleosome-remodeling factor subunit NURF301 isoform X1 [K11728]
  Caf1-55 (111602982): probable histone-binding protein Caf1 isoform X1 [K10752]
  111592653: transcription initiation factor IIA subunit 1 isoform X1 [K23406]
  Nurf-38 (111604113): inorganic pyrophosphatase [K11726; EC 3.6.1.1]
  Mi-2 (111604425): chromodomain-helicase-DNA-binding protein Mi-2 homolog isoform X1 [K11643; EC 5.6.2.-]
  HDAC1 (111599428): histone deacetylase Rpd3 isoform X1 [K06067; EC 3.5.1.98]
  MBD-like (111603405): methyl-CpG-binding domain protein 2 isoform X1 [K11590]
  MTA1-like (111594422): metastasis-associated protein MTA3 isoform X1 [K11660]
  simj (111592969): dual specificity protein kinase splA [K23194]
  CDK2AP1 (111597372): probable serine/threonine-protein kinase MARK-A [K26454]
  brm (111595342): LOW QUALITY PROTEIN: ATP-dependent helicase brm [K11647; EC 5.6.2.-]
  Snr1 (111603608): SWI/SNF-related matrix-associated actin-dependent regulator of chromatin subfamily [K11648]
  mor (111601428): SWI/SNF complex subunit SMARCC1 isoform X2 [K11649]
  111602858: brahma-associated protein of 60 kDa [K11650]
  Bap111 (111603107): basic proline-rich protein [K11651]
  111595218: actin, indirect flight muscle [K05692]
  111597353: actin-5C [K05692]
  111599234: actin, larval muscle [K05692]
  111602093: actin-57B [K05692]
  111603208: actin-42A [K05692]
  111605496: actin-87E [K05692]
  Bap55 (111600576): actin-like protein 6B [K11652]
  BCL7-like (111596552): B-cell CLL/lymphoma 7 protein family member [K25605]
  osa (111598607): trithorax group protein osa isoform X1 [K11653]
  111593024: uncharacterized protein LOC111593024 isoform X1 [K13196]
  d4 (111600122): zinc finger protein ubi-d4 [K13196]
  Bap170 (111592153): AT-rich interactive domain-containing protein 2 [K11765]
  polybromo (111601781): protein polybromo-1 [K11757]
  Brd7-9 (111595840): bromodomain-containing protein 7 [K11723]
  Ino80 (111596204): chromatin-remodeling ATPase INO80 [K11665; EC 5.6.2.-]
  111600001: INO80 complex subunit [K11666]
  111603167: INO80 complex subunit [K11667]
